Fatty acid degradation - Enterocloster clostridioformis
KEGG pathway eclf00071
Organism: Enterocloster clostridioformis (Prokaryotes > Bacteria > Clostridia > Enterocloster)
Derived from the reference map by orthology, which does not show that the pathway is active here.
Only part of this genome's gene assignments is listed here.
Class: Metabolism > Lipid metabolism

[Reactions]
* Hexanoyl-CoA => trans-Hex-2-enoyl-CoA. Hexanoyl-CoA + FAD <=> trans-Hex-2-enoyl-CoA + FADH2 (R04751, EC 1.3.8.1). Catalysed by butyryl-CoA dehydrogenase: QMP25_14960.
* 3-Oxohexanoyl-CoA <=> Butanoyl-CoA + Acetyl-CoA. Acetyl-CoA + Butanoyl-CoA <=> CoA + 3-Oxohexanoyl-CoA (R01177, EC 2.3.1.9). Catalysed by acetyl-CoA C-acetyltransferase: QMP25_28560.
* Butanoyl-CoA => Crotonoyl-CoA. Butanoyl-CoA + FAD <=> FADH2 + Crotonoyl-CoA (R01175, EC 1.3.8.1). Catalysed by butyryl-CoA dehydrogenase: QMP25_14960.
* Acetoacetyl-CoA <=> Acetyl-CoA. 2 Acetyl-CoA <=> CoA + Acetoacetyl-CoA (R00238, EC 2.3.1.9). Catalysed by acetyl-CoA C-acetyltransferase: QMP25_28560.
* Hexadecanoic acid <=> Palmitoyl-CoA. ATP + Hexadecanoic acid + CoA <=> AMP + Palmitoyl-CoA + Diphosphate (R01280, EC 6.2.1.3). Catalysed by long-chain-fatty-acid---CoA ligase: QMP25_24800.
* Primary alcohol <=> Aldehyde. Primary alcohol + NAD+ <=> Aldehyde + NADH + H+ (R00623, EC 1.1.1.1). Catalysed by acetaldehyde dehydrogenase / alcohol dehydrogenase: adhE (QMP25_29640).
* Aldehyde <=> Fatty acid. Aldehyde + NAD+ + H2O <=> Fatty acid + NADH + H+ (R00631, EC 1.2.1.3). Catalysed by aldehyde dehydrogenase (NAD+): QMP25_18300.

[Modules complete in this genome]
* beta-Oxidation, acyl-CoA synthesis (M00086)
